Pathway: Phosphatidylinositol signaling system - Mauremys reevesii (Reeves's turtle)
KEGG pathway mrv04070
Organism: Mauremys reevesii (Reeves's turtle) (Eukaryotes > Animals > Reptiles > Testudines)
Derived from the reference map by orthology, which does not show that the pathway is active here.
Class: Environmental Information Processing > Signal transduction

Reactions:
- 1D-myo-Inositol 3-phosphate => myo-Inositol. 1D-myo-Inositol 3-phosphate + H2O <=> myo-Inositol + Orthophosphate (R01187, EC 3.1.3.25). Catalysed by myo-inositol-1(or 4)-monophosphatase: IMPA2 (120397747), IMPA1 (120397763).
- myo-Inositol + CDP-diacylglycerol => 1-Phosphatidyl-D-myo-inositol. CDP-diacylglycerol + myo-Inositol <=> CMP + 1-Phosphatidyl-D-myo-inositol (R01802, EC 2.7.8.11). Catalysed by CDP-diacylglycerol--inositol 3-phosphatidyltransferase: CDIPT (120402847).
- 1-Phosphatidyl-D-myo-inositol => 1,2-Diacyl-sn-glycerol + Inositol 1-phosphate. 1-Phosphatidyl-D-myo-inositol + H2O <=> Inositol 1-phosphate + 1,2-Diacyl-sn-glycerol (R03332, EC 3.1.4.11). Catalysed by phosphatidylinositol phospholipase C, gamma-1: PLCG1 (120380808), LOC120395123 (120395123), LOC120398927 (120398927); phosphatidylinositol phospholipase C, delta: PLCD4 (120374741), PLCD3 (120385209), PLCD1 (120398862); phosphatidylinositol phospholipase C, beta: PLCB4 (120401080), PLCB1 (120401393), PLCB2 (120403585), PLCB3 (120408928); phosphatidylinositol phospholipase C, gamma-2: PLCG2 (120384432); phosphatidylinositol phospholipase C, epsilon: PLCE1 (120409149); phosphatidylinositol phospholipase C, zeta: PLCZ1 (120408085).
- Inositol 1-phosphate => myo-Inositol. Inositol 1-phosphate + H2O <=> myo-Inositol + Orthophosphate (R01185, EC 3.1.3.25). Catalysed by myo-inositol-1(or 4)-monophosphatase: IMPA2, IMPA1.
- 1,2-Diacyl-sn-glycerol => Phosphatidate. ATP + 1,2-Diacyl-sn-glycerol <=> ADP + Phosphatidate (R02240, EC 2.7.1.107). Catalysed by diacylglycerol kinase (ATP): DGKD (120371450), DGKK (120371891), DGKG (120371984), DGKH (120376294), DGKE (120383433), DGKA (120390992), DGKI (120395635), DGKB (120397561), DGKZ (120402962), DGKQ (120407308).
- Phosphatidate => CDP-diacylglycerol. CTP + Phosphatidate <=> Diphosphate + CDP-diacylglycerol (R01799, EC 2.7.7.41). Catalysed by phosphatidate cytidylyltransferase: CDS2 (120397948), CDS1 (120406536).
- 1-Phosphatidyl-D-myo-inositol => 1-Phosphatidyl-1D-myo-inositol 4-phosphate. ATP + 1-Phosphatidyl-D-myo-inositol <=> ADP + 1-Phosphatidyl-1D-myo-inositol 4-phosphate (R03361, EC 2.7.1.67). Catalysed by phosphatidylinositol 4-kinase A: PI4KA (120386319); phosphatidylinositol 4-kinase type 2: PI4K2B (120407128), 120409349; phosphatidylinositol 4-kinase B: PI4KB (120390216).
- 1-Phosphatidyl-1D-myo-inositol 4-phosphate => 1-Phosphatidyl-D-myo-inositol 4,5-bisphosphate. ATP + 1-Phosphatidyl-1D-myo-inositol 4-phosphate <=> ADP + 1-Phosphatidyl-D-myo-inositol 4,5-bisphosphate (R03469, EC 2.7.1.68). Catalysed by 1-phosphatidylinositol-4-phosphate 5-kinase: PIP5K1A (120390344), PIP5K1C (120391645), PIP5K1B (120408413).
- 1-Phosphatidyl-D-myo-inositol 4,5-bisphosphate => D-myo-Inositol 1,4,5-trisphosphate + 1,2-Diacyl-sn-glycerol. 1-Phosphatidyl-D-myo-inositol 4,5-bisphosphate + H2O <=> D-myo-Inositol 1,4,5-trisphosphate + 1,2-Diacyl-sn-glycerol (R03435, EC 3.1.4.11). Catalysed by phosphatidylinositol phospholipase C, gamma-1: PLCG1, LOC120395123, LOC120398927; phosphatidylinositol phospholipase C, delta: PLCD4, PLCD3, PLCD1; phosphatidylinositol phospholipase C, beta: PLCB4, PLCB1, PLCB2, PLCB3; phosphatidylinositol phospholipase C, gamma-2: PLCG2; phosphatidylinositol phospholipase C, epsilon: PLCE1; phosphatidylinositol phospholipase C, zeta: PLCZ1.
- D-myo-Inositol 1,4,5-trisphosphate => 1D-myo-Inositol 1,4-bisphosphate. D-myo-Inositol 1,4,5-trisphosphate + H2O <=> 1D-myo-Inositol 1,4-bisphosphate + Orthophosphate (R03394, EC 3.1.3.56). Catalysed by inositol polyphosphate 5-phosphatase INPP5A: INPP5A (120368611).
- 1D-myo-Inositol 1,4-bisphosphate => myo-Inositol 4-phosphate. 1D-myo-Inositol 1,3,4-trisphosphate + H2O <=> D-myo-Inositol 3,4-bisphosphate + Orthophosphate (R03427, EC 3.1.3.57). Catalysed by inositol polyphosphate 1-phosphatase: INPP1 (120374526), 120391107.
- myo-Inositol 4-phosphate => myo-Inositol. myo-Inositol 4-phosphate + H2O <=> myo-Inositol + Orthophosphate (R01186, EC 3.1.3.25). Catalysed by myo-inositol-1(or 4)-monophosphatase: IMPA2, IMPA1.
- D-myo-Inositol 1,4,5-trisphosphate => 1D-myo-Inositol 1,3,4,5-tetrakisphosphate. ATP + D-myo-Inositol 1,4,5-trisphosphate <=> ADP + 1D-myo-Inositol 1,3,4,5-tetrakisphosphate (R03433, EC 2.7.1.127). Catalysed by 1D-myo-inositol-triphosphate 3-kinase: ITPKC (120388792), ITPKB (120401856), ITPKA (120405032).
- 1D-myo-Inositol 1,3,4,5-tetrakisphosphate => 1D-myo-Inositol 1,3,4-trisphosphate. 1D-myo-Inositol 1,3,4,5-tetrakisphosphate + H2O <=> 1D-myo-Inositol 1,3,4-trisphosphate + Orthophosphate (R03430, EC 3.1.3.56). Catalysed by inositol polyphosphate 5-phosphatase INPP5A: INPP5A.
- 1D-myo-Inositol 1,3,4-trisphosphate => D-myo-Inositol 3,4-bisphosphate. 1D-myo-Inositol 1,4-bisphosphate + H2O <=> myo-Inositol 4-phosphate + Orthophosphate (R03393, EC 3.1.3.57). Catalysed by inositol polyphosphate 1-phosphatase: INPP1, 120391107.
- 1D-myo-Inositol 1,3,4-trisphosphate => 1D-myo-Inositol 1,3,4,6-tetrakisphosphate. ATP + 1D-myo-Inositol 1,3,4-trisphosphate <=> ADP + 1D-myo-Inositol 1,3,4,6-tetrakisphosphate (R03429, EC 2.7.1.159). Catalysed by inositol-1,3,4-trisphosphate 5/6-kinase / inositol-tetrakisphosphate 1-kinase: LOC120388697 (120388697), ITPK1 (120403887).
- 1D-myo-Inositol 1,3,4,6-tetrakisphosphate => 1D-myo-Inositol 1,3,4,5,6-pentakisphosphate. ATP + 1D-myo-Inositol 1,3,4,6-tetrakisphosphate <=> ADP + 1D-myo-Inositol 1,3,4,5,6-pentakisphosphate (R03478, EC 2.7.1.140). Catalysed by inositol-polyphosphate multikinase: IPMK (120409491).
- 1D-myo-Inositol 1,3,4,5,6-pentakisphosphate => Phytic acid. Phytic acid + ADP <=> 1D-myo-Inositol 1,3,4,5,6-pentakisphosphate + ATP (R05202, EC 2.7.1.158). Catalysed by inositol-pentakisphosphate 2-kinase: IPPK (120368614).
- Phytic acid => 1-Diphosinositol pentakisphosphate. ATP + Phytic acid <=> ADP + 1-Diphosinositol pentakisphosphate (R05799, EC 2.7.4.24). Catalysed by inositol-hexakisphosphate/diphosphoinositol-pentakisphosphate 1-kinase: PPIP5K1 (120373065), PPIP5K2 (120408495).
- 1-Diphosinositol pentakisphosphate => 1D-myo-Inositol 1,5-bis(diphosphate) 2,3,4,6-tetrakisphosphate. ATP + 1-Diphosinositol pentakisphosphate <=> ADP + 1D-myo-Inositol 1,5-bis(diphosphate) 2,3,4,6-tetrakisphosphate (R10548, EC 2.7.4.21). Catalysed by inositol-hexakisphosphate 5-kinase: IP6K2 (120368869), IP6K1 (120369253), IP6K3 (120405381).
- Phytic acid => 5-PP-InsP5. ATP + Phytic acid <=> ADP + 5-PP-InsP5 (R09087, EC 2.7.4.21). Catalysed by inositol-hexakisphosphate 5-kinase: IP6K2, IP6K1, IP6K3.
- 5-PP-InsP5 => 1D-myo-Inositol 1,5-bis(diphosphate) 2,3,4,6-tetrakisphosphate. ATP + 5-PP-InsP5 <=> ADP + 1D-myo-Inositol 1,5-bis(diphosphate) 2,3,4,6-tetrakisphosphate (R08964, EC 2.7.4.24). Catalysed by inositol-hexakisphosphate/diphosphoinositol-pentakisphosphate 1-kinase: PPIP5K1, PPIP5K2.
- 1D-myo-Inositol 1,3,4-trisphosphate => D-myo-Inositol 1,3-bisphosphate. 1D-myo-Inositol 1,3,4-trisphosphate + H2O <=> D-myo-Inositol 1,3-bisphosphate + Orthophosphate (R10950, EC 3.1.3.66). Catalysed by inositol polyphosphate-4-phosphatase: INPP4A (120388085), INPP4B (120405879).
- D-myo-Inositol 1,3-bisphosphate => Inositol 1-phosphate. D-myo-Inositol 1,3-bisphosphate + H2O <=> Inositol 1-phosphate + Orthophosphate (R03330, EC 3.1.3.64). Catalysed by myotubularin: MTM1 (120372379).
- 1D-myo-Inositol 1,3,4,5-tetrakisphosphate => 1D-myo-Inositol 1,3,4,5,6-pentakisphosphate. ATP + 1D-myo-Inositol 1,3,4,5-tetrakisphosphate <=> ADP + 1D-myo-Inositol 1,3,4,5,6-pentakisphosphate (R10953, EC 2.7.1.151). Catalysed by inositol-polyphosphate multikinase: IPMK.
- D-myo-Inositol 1,4,5-trisphosphate => 1D-myo-Inositol 1,4,5,6-tetrakisphosphate. ATP + D-myo-Inositol 1,4,5-trisphosphate <=> ADP + 1D-myo-Inositol 1,4,5,6-tetrakisphosphate (R05800, EC 2.7.1.151). Catalysed by inositol-polyphosphate multikinase: IPMK.
- 1D-myo-Inositol 1,4,5,6-tetrakisphosphate => 1D-myo-Inositol 1,3,4,5,6-pentakisphosphate. ATP + 1D-myo-Inositol 1,4,5,6-tetrakisphosphate <=> ADP + 1D-myo-Inositol 1,3,4,5,6-pentakisphosphate (R05801, EC 2.7.1.151). Catalysed by inositol-polyphosphate multikinase: IPMK.
- 1-Phosphatidyl-D-myo-inositol 4,5-bisphosphate => 1-Phosphatidyl-1D-myo-inositol 4-phosphate. 1-Phosphatidyl-D-myo-inositol 4,5-bisphosphate + H2O <=> 1-Phosphatidyl-1D-myo-inositol 4-phosphate + Orthophosphate (R04404, EC 3.1.3.36). Catalysed by inositol polyphosphate 5-phosphatase INPP5B/F: OCRL (120371730), INPP5B (120389120); inositol polyphosphate 5-phosphatase INPP5E: INPP5E (120387014); synaptojanin: SYNJ1 (120397787), SYNJ2 (120400662).
- 1-Phosphatidyl-1D-myo-inositol 4-phosphate => 1-Phosphatidyl-1D-myo-inositol 3,4-bisphosphate. ATP + 1-Phosphatidyl-1D-myo-inositol 4-phosphate <=> ADP + 1-Phosphatidyl-1D-myo-inositol 3,4-bisphosphate (R05795, EC 2.7.1.154). Catalysed by phosphatidylinositol-4-phosphate 3-kinase: PIK3C2A (120402992), PIK3C2B (120403823), PIK3C2G (120408032); phosphoinositide-3-kinase regulatory subunit alpha/beta/delta: LOC120370714 (120370714), PIK3R2 (120391575), PIK3R1 (120407838).
- 1-Phosphatidyl-1D-myo-inositol 3,4-bisphosphate => 1-Phosphatidyl-1D-myo-inositol 3-phosphate. D-myo-Inositol 3,4-bisphosphate + H2O <=> 1D-myo-Inositol 3-phosphate + Orthophosphate (R04372, EC 3.1.3.66). Catalysed by inositol polyphosphate-4-phosphatase: INPP4A, INPP4B.
- 1-Phosphatidyl-1D-myo-inositol 3-phosphate => 1-Phosphatidyl-D-myo-inositol. 1-Phosphatidyl-1D-myo-inositol 3-phosphate + H2O <=> 1-Phosphatidyl-D-myo-inositol + Orthophosphate (R03363, EC 3.1.3.64, 3.1.3.67). Catalysed by myotubularin: MTM1; phosphatidylinositol-3,4,5-trisphosphate 3-phosphatase and dual-specificity protein phosphatase PTEN: PTEN (120409479).
- 1-Phosphatidyl-D-myo-inositol => 1-Phosphatidyl-1D-myo-inositol 3-phosphate. ATP + 1-Phosphatidyl-D-myo-inositol <=> ADP + 1-Phosphatidyl-1D-myo-inositol 3-phosphate (R03362, EC 2.7.1.137, 2.7.1.154). Catalysed by phosphatidylinositol 3-kinase: PIK3C3 (120408432); phosphatidylinositol-4-phosphate 3-kinase: PIK3C2A, PIK3C2B, PIK3C2G; phosphoinositide-3-kinase regulatory subunit alpha/beta/delta: LOC120370714, PIK3R2, PIK3R1.
- 1-Phosphatidyl-1D-myo-inositol 3-phosphate => 1-Phosphatidyl-1D-myo-inositol 3,5-bisphosphate. ATP + 1-Phosphatidyl-1D-myo-inositol 3-phosphate <=> ADP + 1-Phosphatidyl-1D-myo-inositol 3,5-bisphosphate (R05802, EC 2.7.1.150). Catalysed by 1-phosphatidylinositol-3-phosphate 5-kinase: PIKFYVE (120374290).
- 1-Phosphatidyl-1D-myo-inositol 3,5-bisphosphate => 1-Phosphatidyl-1D-myo-inositol 5-phosphate. 1-Phosphatidyl-1D-myo-inositol 3,5-bisphosphate + H2O <=> 1-Phosphatidyl-1D-myo-inositol 5-phosphate + Orthophosphate (R10928, EC 3.1.3.95). Catalysed by myotubularin: MTM1; myotubularin-related protein 1/2: MTMR1 (120371705), MTMR2 (120396100); myotubularin-related protein 3/4: MTMR3 (120385990), MTMR4 (120387235); myotubularin-related protein 6/7/8: 120371756, MTMR6 (120373990), MTMR7 (120405574); myotubularin-related protein 14: MTMR14 (120409397).
- 1-Phosphatidyl-1D-myo-inositol 5-phosphate => 1-Phosphatidyl-D-myo-inositol 4,5-bisphosphate. ATP + 1-Phosphatidyl-1D-myo-inositol 5-phosphate <=> ADP + 1-Phosphatidyl-D-myo-inositol 4,5-bisphosphate (R05803, EC 2.7.1.149). Catalysed by 1-phosphatidylinositol-5-phosphate 4-kinase: PIP4K2C (120391173), PIP4K2B (120392021), PIP4K2A (120397548).
- 1-Phosphatidyl-D-myo-inositol 4,5-bisphosphate => Phosphatidylinositol-3,4,5-trisphosphate. ATP + 1-Phosphatidyl-D-myo-inositol 4,5-bisphosphate <=> ADP + Phosphatidylinositol-3,4,5-trisphosphate (R04545, EC 2.7.1.153). Catalysed by phosphatidylinositol-4,5-bisphosphate 3-kinase catalytic subunit alpha/beta/delta: PIK3CA (120371749), PIK3CB (120371816), PIK3CD (120387926); phosphoinositide-3-kinase regulatory subunit alpha/beta/delta: LOC120370714, PIK3R2, PIK3R1.
- Phosphatidylinositol-3,4,5-trisphosphate => 1-Phosphatidyl-D-myo-inositol 4,5-bisphosphate. Phosphatidylinositol-3,4,5-trisphosphate + H2O <=> 1-Phosphatidyl-D-myo-inositol 4,5-bisphosphate + Orthophosphate (R04513, EC 3.1.3.67). Catalysed by phosphatidylinositol-3,4,5-trisphosphate 3-phosphatase and dual-specificity protein phosphatase PTEN: PTEN.
- 1-Phosphatidyl-D-myo-inositol 4,5-bisphosphate => 1-Phosphatidyl-1D-myo-inositol 5-phosphate. 1-Phosphatidyl-D-myo-inositol 4,5-bisphosphate + H2O <=> 1-Phosphatidyl-1D-myo-inositol 5-phosphate + Orthophosphate (R08981, EC 3.1.3.78). Catalysed by phosphatidylinositol-4,5-bisphosphate 4-phosphatase: PIP4P1 (120380995), PIP4P2 (120396740).
- Phosphatidylinositol-3,4,5-trisphosphate => 1-Phosphatidyl-1D-myo-inositol 3,4-bisphosphate. Phosphatidylinositol-3,4,5-trisphosphate + H2O <=> 1-Phosphatidyl-1D-myo-inositol 3,4-bisphosphate + Orthophosphate (R09827, EC 3.1.3.36, 3.1.3.86). Catalysed by inositol polyphosphate 5-phosphatase INPP5B/F: OCRL, INPP5B; phosphatidylinositol-3,4,5-trisphosphate 5-phosphatase 1: INPP5D (120371620); phosphatidylinositol-3,4,5-trisphosphate 5-phosphatase 2: LOC120371871 (120371871), INPPL1 (120402135); inositol polyphosphate 5-phosphatase INPP5E: INPP5E; synaptojanin: SYNJ1, SYNJ2.
- 1-Phosphatidyl-1D-myo-inositol 3,4-bisphosphate => 1-Phosphatidyl-1D-myo-inositol 4-phosphate. 1-Phosphatidyl-1D-myo-inositol 3,4-bisphosphate + H2O <=> 1-Phosphatidyl-1D-myo-inositol 4-phosphate + Orthophosphate (R06875, EC 3.1.3.64). Catalysed by myotubularin: MTM1.
- 1-Phosphatidyl-1D-myo-inositol 4-phosphate => 1,2-Diacyl-sn-glycerol + 1D-myo-Inositol 1,4-bisphosphate. 1-Phosphatidyl-1D-myo-inositol 4-phosphate + H2O <=> 1D-myo-Inositol 1,4-bisphosphate + 1,2-Diacyl-sn-glycerol (R10952, EC 3.1.4.11). Catalysed by phosphatidylinositol phospholipase C, gamma-1: PLCG1, LOC120395123, LOC120398927; phosphatidylinositol phospholipase C, delta: PLCD4, PLCD3, PLCD1; phosphatidylinositol phospholipase C, beta: PLCB4, PLCB1, PLCB2, PLCB3; phosphatidylinositol phospholipase C, gamma-2: PLCG2; phosphatidylinositol phospholipase C, epsilon: PLCE1; phosphatidylinositol phospholipase C, zeta: PLCZ1.
- 1-Phosphatidyl-1D-myo-inositol 4-phosphate => 1-Phosphatidyl-D-myo-inositol. 1-Phosphatidyl-1D-myo-inositol 4-phosphate + H2O <=> 1-Phosphatidyl-D-myo-inositol + Orthophosphate (R11680, EC 3.1.3.-). Catalysed by phosphatidylinositol 4-phosphatase: SACM1L (120398083); phosphatidylinositol 4-phosphatase: INPP5F (120368984).
- 1-Phosphatidyl-D-myo-inositol => 1-Phosphatidyl-1D-myo-inositol 5-phosphate. ATP + 1-Phosphatidyl-D-myo-inositol <=> ADP + 1-Phosphatidyl-1D-myo-inositol 5-phosphate (R10951, EC 2.7.1.150). Catalysed by 1-phosphatidylinositol-3-phosphate 5-kinase: PIKFYVE.

Other genes on the map:
- CALML4 (120373780): calmodulin-like protein 4 isoform X1 [K02183]
- LOC120380178 (120380178): neo-calmodulin-like [K02183]
- CALML6 (120387867): calmodulin-like protein 6 isoform X1 [K02183]
- CALM3 (120388650): calmodulin-3 [K02183]
- LOC120395373 (120395373): neo-calmodulin-like [K02183]
- CALM2 (120400752): calmodulin-2 isoform X1 [K02183]
- CALM1 (120404194): calmodulin-1 isoform X1 [K02183]
- LOC120409336 (120409336): calmodulin-1 [K02183]
- PRKCA (120383347): protein kinase C alpha type isoform X1 [K02677; EC 2.7.11.13]
- ITPR1 (120409030): inositol 1,4,5-trisphosphate receptor type 1 isoform X1 [K04958]
- ITPR2 (120407194): inositol 1,4,5-trisphosphate receptor type 2 isoform X1 [K04959]
- ITPR3 (120403535): inositol 1,4,5-trisphosphate receptor type 3 isoform X1 [K04960]
- BPNT2 (120396396): Golgi-resident PAP phosphatase [K15759; EC 3.1.3.7]
- PRKCB (120372765): protein kinase C beta type isoform X1 [K19662; EC 2.7.11.13]
- PRKCG (120388263): protein kinase C gamma type isoform X1 [K19663; EC 2.7.11.13]
